# Coenzyme metabolism > iron-sulfur cluster assembly machinery > cytosolic CIA system > transfer phase > assembly factor (MMS19)

Organism: Secale cereale
Source: MapMan bin assignment (PLAZA 5.0)

Genes assigned to this bin (1):
- GWHGASIY005759

Identifier: 7.11.3.2.3
Parent bin: Coenzyme metabolism > iron-sulfur cluster assembly machinery > cytosolic CIA system > transfer phase
